Organism: Suipraeoptans intestinalis. Proteins placed by automatic annotation (unreviewed entries).

Sub-pathway: isocitrate from oxaloacetate
Step 1 of 2: citrate synthase (unknown stereospecificity) (EC 2.3.3.16); citrate (Si)-synthase (EC 2.3.3.1). Genes: FYJ34_06055 (A0A6N7V107)
  oxaloacetate + acetyl-CoA + H2O = citrate + CoA + H(+) [RHEA:16845]

Not placed at a step:
Other members. Genes: FYJ34_07025 (A0A6N7USJ5)

Pathway: tricarboxylic acid cycle (carbohydrate metabolism) in Suipraeoptans intestinalis.
